A KEGG organism pathway
Organism: Chiloscyllium plagiosum (whitespotted bambooshark) (Eukaryotes > Animals > other Vertebrates > Cartilaginous fishes)
Genes are placed on KEGG's reference pathway by orthology. The organism may not use every step.

[Genes]
* polr1a (122562595): DNA-directed RNA polymerase I subunit RPA1 [K02999; EC 2.7.7.6]
* polr1h (122541347): DNA-directed RNA polymerase I subunit RPA12 [K03000]
* polr1b (122548479): DNA-directed RNA polymerase I subunit RPA2 [K03002; EC 2.7.7.6]
* polr1f (122549772): DNA-directed RNA polymerase I subunit RPA43 [K03004]
* polr1e (122564620): DNA-directed RNA polymerase I subunit RPA49 [K03005]
* polr2a (122548219): DNA-directed RNA polymerase II subunit RPB1 isoform X1 [K03006; EC 2.7.7.6]
* polr2l (122542128): DNA-directed RNA polymerases I, II, and III subunit RPABC5 [K03007]
* polr2j (122547561): DNA-directed RNA polymerase II subunit RPB11-a [K03008]
* polr2k (122549147): DNA-directed RNA polymerases I, II, and III subunit RPABC4 [K03009]
* 122557520: DNA-directed RNA polymerases I, II, and III subunit RPABC4-like [K03009]
* polr2b (122539431): DNA-directed RNA polymerase II subunit RPB2 isoform X1 [K03010; EC 2.7.7.6]
* polr2c (122558624): DNA-directed RNA polymerase II subunit RPB3 [K03011]
* polr2d (122555721): DNA-directed RNA polymerase II subunit RPB4 [K03012]
* 122565352: DNA-directed RNA polymerases I, II, and III subunit RPABC1 [K03013]
* polr2f (122542109): DNA-directed RNA polymerases I, II, and III subunit RPABC2 isoform X1 [K03014]
* polr2g (122543820): DNA-directed RNA polymerase II subunit RPB7 [K03015]
* polr2h (122555954): DNA-directed RNA polymerases I, II, and III subunit RPABC3 isoform X1 [K03016]
* polr2i (122542803): DNA-directed RNA polymerase II subunit RPB9 isoform X1 [K03017]
* polr3a (122541890): DNA-directed RNA polymerase III subunit RPC1 isoform X1 [K03018; EC 2.7.7.6]
* polr3k (122560487): DNA-directed RNA polymerase III subunit RPC11 [K03019]
* polr1d (122557194): DNA-directed RNA polymerases I and III subunit RPAC2 [K03020]
* polr3b (122559804): DNA-directed RNA polymerase III subunit RPC2 [K03021; EC 2.7.7.6]
* polr3h (122542286): DNA-directed RNA polymerase III subunit RPC8 [K03022]
* polr3c (122548096): DNA-directed RNA polymerase III subunit RPC3 [K03023]
* polr3g (122559512): DNA-directed RNA polymerase III subunit RPC7 [K03024]
* polr3f (122552984): DNA-directed RNA polymerase III subunit RPC6 [K03025]
* polr3d (122543174): DNA-directed RNA polymerase III subunit RPC4 [K03026]
* polr1c (122548545): DNA-directed RNA polymerases I and III subunit RPAC1 [K03027]
* polr3e (122560608): DNA-directed RNA polymerase III subunit RPC5 [K14721]
* polr2m (122540850): DNA-directed RNA polymerase II subunit GRINL1A [K21987]
* crcp (122564055): DNA-directed RNA polymerase III subunit RPC9 [K25304]
* polr1g (122542939): DNA-directed RNA polymerase I subunit RPA34 [K25436]

Name of this pathway: RNA polymerase - Chiloscyllium plagiosum (whitespotted bambooshark)
KEGG pathway cpla03020
Class: Genetic Information Processing > Transcription
